Sulfur relay system - Falco peregrinus (peregrine falcon)
KEGG pathway fpg04122
Organism: Falco peregrinus (peregrine falcon) (Eukaryotes > Animals > Birds > Falconiformes)
Genes are placed on KEGG's reference pathway by orthology. The organism may not use every step.
Class: Genetic Information Processing > Folding, sorting and degradation

Ubiquitin and ubiquitin-like proteins (Ubls) are signalling messengers that control many cellular functions, such as cell proliferation, apoptosis, and DNA repair. It is suggested that Ub-protein modification evolved from prokaryotic sulfurtransfer systems. Molybdenum cofactor (Moco) and thiamin are sulfur-containing cofactors whose biosynthesis includes a key sulfur transfer step that uses unique sulfur carrier proteins, MoaD and ThiS. Ubiquitin, MoaD, and ThiS are all structurally related proteins whose C-termini are activated through adenylation by homologous E1-like enzymes. s2T biosynthesis may share similar chemistry with Moco and thiamin synthesis. In Saccharomyces cerevisiae, Urm1 and Uba4 function as part of a ubl protein conjugation system, though they have sequence homology to bacterial sulfur-transfer enzymes and the ability to function in sulfur transfer.

Interactions and regulation (reference wiring, genes placed by orthology)
NFS1 activates TST/KCTD17.
TST/KCTD17 activates MOCS3.
101912737 [CTU1] activates CTU2.
NFS1 activates MOCS3.
MOCS2 binds MOCS3.

Genes
NFS1 (101916793): NFS1, cysteine desulfurase [K04487; EC 2.8.1.7]
TST (101914916): thiosulfate sulfurtransferase [K01011; EC 2.8.1.1, 2.8.1.2]
KCTD17 (101922003): 3-mercaptopyruvate sulfurtransferase [K01011; EC 2.8.1.1, 2.8.1.2]
MOCS3 (101918682): molybdenum cofactor synthesis 3 [K11996; EC 2.7.7.80, 2.8.1.11]
101912737: uncharacterized LOC101912737 [K14168; EC 2.7.7.-]
CTU2 (101924508): cytosolic thiouridylase subunit 2 [K14169]
MOCS2 (101913221): molybdenum cofactor synthesis 2 [K03635; EC 2.8.1.12]
